A KEGG organism pathway
Organism: Apis laboriosa (Himalayan honeybee) (Eukaryotes > Animals > Insects > Hymenoptera)
Projected from a reference pathway through KEGG orthologs, so not all of it need apply to this organism.

Interactions and regulation (reference wiring, genes placed by orthology):
  Key: -> activation, -| inhibition, => induced expression, =| repressed expression, --- binding, -+- dissociation, ..> indirect effect, -/- lost interaction, ... state change.
  Pex1 is linked to Pex6 (relation type not given)
  Pex13 is linked to Pex14 (relation type not given)
  Pex5 is linked to Pex14 (relation type not given)

Genes:
  Pex16 (122711422): peroxisomal membrane protein PEX16 [K13335]
  Pex3 (122712749): peroxisomal biogenesis factor 3 [K13336]
  Pex19 (122717690): peroxisomal biogenesis factor 19 isoform X1 [K13337]
  Pmp70 (122716949): ATP-binding cassette sub-family D member 3 [K05677; EC 7.6.2.4]
  Pex1 (122718250): peroxisome biogenesis factor 1 [K13338; EC 3.6.4.-]
  Pex6 (122720781): peroxisomal biogenesis factor 6 [K13339; EC 3.6.4.-]
  Pex5 (122714301): peroxisomal targeting signal 1 receptor isoform X1 [K13342]
  Pex14 (122716200): peroxisomal membrane protein PEX14 [K13343]
  Pex13 (122720273): peroxisomal membrane protein PEX13 [K13344]
  Pex12 (122711495): peroxisome assembly protein 12 [K13345]
  Pex10 (122717498): peroxisome biogenesis factor 10 [K13346; EC 2.3.2.27]
  Pex2 (122716350): peroxisome biogenesis factor 2 [K06664; EC 2.3.2.27, 2.3.2.36]
  122719113: peroxisomal membrane protein 2 [K13347]
  Mpv17 (122716528): protein Mpv17 [K13348]
  122716742: mpv17-like protein 2 [K13348]
  122711505: mpv17-like protein 2 [K13348]
  122712266: mpv17-like protein [K13348]
  Pex11ab (122720381): peroxisomal membrane protein 11B [K13352]
  Pex11c (122710844): peroxisomal membrane protein 11C [K13353]
  PMP34 (122711589): peroxisomal membrane protein PMP34 [K13354]
  Hacl (122717988): 2-hydroxyacyl-CoA lyase 1 isoform X1 [K12261; EC 4.1.2.63]
  Amacr (122712631): alpha-methylacyl-CoA racemase isoform X1 [K01796; EC 5.1.99.4]
  Phyhd1 (122715493): phytanoyl-CoA dioxygenase [K00477; EC 1.14.11.18]
  122718740: peroxisomal acyl-coenzyme A oxidase 3-like isoform X1 [K00232; EC 1.3.3.6]
  122713706: probable peroxisomal acyl-coenzyme A oxidase 1 [K00232; EC 1.3.3.6]
  Mfe2 (122718722): peroxisomal multifunctional enzyme type 2 [K12405; EC 1.1.1.-, 4.2.1.107, 4.2.1.119]
  ScpX (122721165): sterol carrier protein 2 [K08764; EC 2.3.1.176]
  122712743: delta(3,5)-Delta(2,4)-dienoyl-CoA isomerase, mitochondrial isoform X1 [K12663; EC 5.3.3.21]
  ABCD (122710475): ATP-binding cassette sub-family D member [K05676; EC 7.6.2.4]
  Acsl (122716266): long-chain-fatty-acid--CoA ligase 3 isoform X1 [K01897; EC 6.2.1.3]
  122712126: long-chain-fatty-acid--CoA ligase 1 isoform X1 [K01897; EC 6.2.1.3]
  122712019: enoyl-CoA delta isomerase 3, peroxisomal-like [K13239; EC 5.3.3.8]
  122716124: nucleoside diphosphate-linked moiety X motif 19-like [K13355; EC 3.6.1.77]
  122713594: malonyl-CoA decarboxylase, mitochondrial-like [K01578; EC 4.1.1.9]
  Dhap-at (122711642): dihydroxyacetone phosphate acyltransferase isoform X1 [K00649; EC 2.3.1.42]
  Agps (122715717): alkyldihydroxyacetonephosphate synthase [K00803; EC 2.5.1.26]
  122718749: putative fatty acyl-CoA reductase CG5065 [K13356; EC 1.2.1.84]
  122718981: putative fatty acyl-CoA reductase CG5065 [K13356; EC 1.2.1.84]
  122720248: fatty acyl-CoA reductase 1-like [K13356; EC 1.2.1.84]
  122720755: fatty acyl-CoA reductase 1-like [K13356; EC 1.2.1.84]
  122720786: fatty acyl-CoA reductase wat-like [K13356; EC 1.2.1.84]
  122720961: fatty acyl-CoA reductase wat-like [K13356; EC 1.2.1.84]
  122721043: fatty acyl-CoA reductase 1-like isoform X1 [K13356; EC 1.2.1.84]
  122721044: LOW QUALITY PROTEIN: putative fatty acyl-CoA reductase CG5065 [K13356; EC 1.2.1.84]
  FAR1 (122721045): putative fatty acyl-CoA reductase CG5065 [K13356; EC 1.2.1.84]
  122721046: putative fatty acyl-CoA reductase CG8306 [K13356; EC 1.2.1.84]
  122721047: putative fatty acyl-CoA reductase CG5065 [K13356; EC 1.2.1.84]
  122711488: mevalonate kinase isoform X1 [K00869; EC 2.7.1.36]
  Pmvk (122716022): phosphomevalonate kinase [K13273; EC 2.7.4.2]
  Agxt (122716903): alanine--glyoxylate aminotransferase [K00830; EC 2.6.1.44, 2.6.1.45, 2.6.1.51]
  Daao2 (122718742): D-aspartate oxidase isoform X1 [K00273; EC 1.4.3.3]
  Daao1 (122715344): D-aspartate oxidase isoform X1 [K00272; EC 1.4.3.1]
  Idh (122717847): isocitrate dehydrogenase [NADP] cytoplasmic [K00031; EC 1.1.1.42]
  122712989: peroxisomal N(1)-acetyl-spermine/spermidine oxidase-like [K00308; EC 1.5.3.13]
  Hmgcl (122713823): hydroxymethylglutaryl-CoA lyase, mitochondrial [K01640; EC 4.1.3.4]
  Hao (122715387): peroxisomal (S)-2-hydroxy-acid oxidase GLO5 [K11517; EC 1.1.3.15]
  Cat (122719386): catalase [K03781; EC 1.11.1.6]
  122717295: peroxiredoxin-5, mitochondrial-like [K11187; EC 1.11.1.24]
  Prx5 (122719825): peroxiredoxin-5, mitochondrial-like [K11187; EC 1.11.1.24]
  Sod1 (122710919): superoxide dismutase [Cu-Zn] [K04565; EC 1.15.1.1]
  122714641: superoxide dismutase [Cu-Zn]-like [K04565; EC 1.15.1.1]
  Sod2 (122717877): superoxide dismutase [Mn], mitochondrial [K04564; EC 1.15.1.1]
  Prx2 (122715674): peroxiredoxin 1 [K13279; EC 1.11.1.24]
  ry (122716316): xanthine dehydrogenase isoform X1 [K00106; EC 1.17.1.4, 1.17.3.2]
  122717249: indole-3-acetaldehyde oxidase-like [K00106; EC 1.17.1.4, 1.17.3.2]
  DHRS4 (122710394): tropinone reductase-like 3 isoform X1 [K11147; EC 1.1.-.-]
  122717771: dehydrogenase/reductase SDR family member 4-like [K11147; EC 1.1.-.-]

This pathway is Peroxisome - Apis laboriosa (Himalayan honeybee).
KEGG pathway alab04146
Class: Cellular Processes > Transport and catabolism
